L-homocysteine biosynthesis in Pseudomonas fulva 12-X

Class: Amino-acid biosynthesis. Proteins placed by automatic annotation (unreviewed entries).

Sub-pathway: L-homocysteine from S-adenosyl-L-homocysteine
Step 1 of 1: adenosylhomocysteinase (EC 3.13.2.1). Genes: ahcY (Psefu_0338, F6AFY4)
  S-adenosyl-L-homocysteine + H2O = L-homocysteine + adenosine [RHEA:21708]
